One subsystem of Path2Models BMID000000141559, a genome-scale metabolic model of Aerococcus urinae (strain ACS-120-V-Col10a): 4 reactions and 7 genes.
The model assigns no subsystems; reactions are grouped by the KEGG pathway of their KEGG reaction, so a group may be only a fragment of its pathway. Arrows are two-way because the pipeline did not curate directions.

reaction | equation | compartment | EC | gene rule | PMID
L-Alanine:NAD+ oxidoreductase (deaminating) | H2O + L-alanine zwitterion + NAD(+) ⇌ H(+) + NADH(2-) + NH4(+) + pyruvate | intracellular | 1.4.1.1 | HMPREF9243_1273 or MetaCyc_GI3R_1258_MONOMER | -
L-glutamate:NAD+ oxidoreductase (deaminating) | H2O + NAD(+) + L-glutamate ⇌ H(+) + NADH(2-) + NH4(+) + 2-oxoglutarate | intracellular | 1.4.1.2, 1.4.1.3, 1.4.1.4 | HMPREF9243_1053 | -
acetyl-CoA:phosphate acetyltransferase | CoA + acetyl phosphate(2-) ⇌ acetyl-CoA(4-) + phosphate | intracellular | 2.3.1.8 | HMPREF9243_0683 or MetaCyc_GI3R_678_MONOMER | -
ATP:acetate phosphotransferase | acetyl phosphate(2-) + ADP ⇌ acetate + ATP | intracellular | 2.7.2.1, 2.7.2.15 | HMPREF9243_0953 or MetaCyc_GI3R_946_MONOMER | -

Subsystem: Taurine and hypotaurine metabolism